A KEGG organism pathway
Organism: Muribaculum gordoncarteri (Prokaryotes > Bacteria > Bacteroidota > Muribaculum)
Projected from a reference pathway through KEGG orthologs, so not all of it need apply to this organism.

Reaction sequence 1 (genes listed for only part of it):
1. beta-D-Glucose 6-phosphate => D-Glucono-1,5-lactone 6-phosphate. Reaction R02736 or R10907. No gene is listed for this step.
2. D-Glucono-1,5-lactone 6-phosphate => 6-Phospho-D-gluconate. Reaction R02035. No gene is listed for this step.
3. 6-Phospho-D-gluconate => D-Ribulose 5-phosphate. Reaction R01528 or R10221. No gene is listed for this step.
4. D-Ribulose 5-phosphate <=> D-Xylulose 5-phosphate (R01529, EC 5.1.3.1). Catalysed by ribulose-phosphate 3-epimerase: E7746_07125.
5. From the product of step 3: D-Ribulose 5-phosphate <=> D-Ribose 5-phosphate. D-Ribose 5-phosphate <=> D-Ribulose 5-phosphate (R01056, EC 5.3.1.6). Catalysed by ribose 5-phosphate isomerase B: rpiB (E7746_13480).
6. D-Ribose 5-phosphate + D-Xylulose 5-phosphate <=> Sedoheptulose 7-phosphate + D-Glyceraldehyde 3-phosphate. Sedoheptulose 7-phosphate + D-Glyceraldehyde 3-phosphate <=> D-Ribose 5-phosphate + D-Xylulose 5-phosphate (R01641, EC 2.2.1.1). Catalysed by transketolase: E7746_10645.
7. Sedoheptulose 7-phosphate + D-Glyceraldehyde 3-phosphate <=> D-Erythrose 4-phosphate + D-Fructose 6-phosphate. Reaction R08575. No gene is listed for this step.
8. D-Erythrose 4-phosphate + D-Xylulose 5-phosphate <=> D-Fructose 6-phosphate + D-Glyceraldehyde 3-phosphate. D-Fructose 6-phosphate + D-Glyceraldehyde 3-phosphate <=> D-Erythrose 4-phosphate + D-Xylulose 5-phosphate (R01067, EC 2.2.1.1). Catalysed by transketolase: E7746_10645.
9. D-Fructose 6-phosphate <=> alpha-D-Glucose 6-phosphate. alpha-D-Glucose 6-phosphate <=> D-Fructose 6-phosphate (R13199, EC 5.3.1.9). Catalysed by glucose-6-phosphate isomerase: E7746_11845.
10. alpha-D-Glucose 6-phosphate <=> beta-D-Glucose 6-phosphate (R02739, EC 5.3.1.9). Catalysed by glucose-6-phosphate isomerase: E7746_11845.

Reaction sequence 2 (genes listed for only part of it):
1. D-Ribulose 5-phosphate + Formaldehyde <=> D-arabino-Hex-3-ulose 6-phosphate. Reaction R05338. No gene is listed for this step.
2. D-arabino-Hex-3-ulose 6-phosphate <=> D-Fructose 6-phosphate. Reaction R05339. No gene is listed for this step.
3. D-Fructose 6-phosphate => D-Fructose 1,6-bisphosphate. ATP + D-Fructose 6-phosphate <=> ADP + D-Fructose 1,6-bisphosphate (R00756, EC 2.7.1.11). Catalysed by 6-phosphofructokinase 1: pfkA (E7746_12420).
4. D-Fructose 1,6-bisphosphate <=> D-Glyceraldehyde 3-phosphate. D-Fructose 1,6-bisphosphate <=> Glycerone phosphate + D-Glyceraldehyde 3-phosphate (R01068, EC 4.1.2.13). Catalysed by fructose-bisphosphate aldolase, class II: E7746_08920.

Further reactions:
- 2-Dehydro-3-deoxy-6-phospho-D-gluconate <=> D-Glyceraldehyde 3-phosphate + Pyruvate (R05605, EC 4.1.2.14). Catalysed by 2-dehydro-3-deoxyphosphogluconate aldolase / (4S)-4-hydroxy-2-oxoglutarate aldolase: E7746_09480.
- D-Ribose 5-phosphate <=> 5-Phospho-alpha-D-ribose 1-diphosphate. ATP + D-Ribose 5-phosphate <=> AMP + 5-Phospho-alpha-D-ribose 1-diphosphate (R01049, EC 2.7.6.1). Catalysed by ribose-phosphate pyrophosphokinase: E7746_03920.
- 2-Dehydro-3-deoxy-D-gluconate => 2-Dehydro-3-deoxy-6-phospho-D-gluconate. ATP + 2-Dehydro-3-deoxy-D-gluconate <=> ADP + 2-Dehydro-3-deoxy-6-phospho-D-gluconate (R01541, EC 2.7.1.45). Catalysed by 2-dehydro-3-deoxygluconokinase: E7746_09475.
- D-Fructose 6-phosphate <=> D-Fructose 1,6-bisphosphate. Diphosphate + D-Fructose 6-phosphate <=> Orthophosphate + D-Fructose 1,6-bisphosphate (R00764, EC 2.7.1.90). Catalysed by diphosphate-dependent phosphofructokinase: E7746_08850.
- D-Fructose 1,6-bisphosphate => D-Fructose 6-phosphate. D-Fructose 1,6-bisphosphate + H2O <=> D-Fructose 6-phosphate + Orthophosphate (R00762, EC 3.1.3.11). Catalysed by fructose-1,6-bisphosphatase III: E7746_08195.
- alpha-D-Glucose 6-phosphate <=> beta-D-Fructose 6-phosphate (R02740, EC 5.3.1.9). Catalysed by glucose-6-phosphate isomerase: E7746_11845.
- alpha-D-Ribose 1-phosphate <=> D-Ribose 5-phosphate (R01057, EC 5.4.2.2). Catalysed by phosphoglucomutase: E7746_07210.
- 2-Deoxy-D-ribose 5-phosphate <=> D-Glyceraldehyde 3-phosphate. 2-Deoxy-D-ribose 5-phosphate <=> D-Glyceraldehyde 3-phosphate + Acetaldehyde (R01066, EC 4.1.2.4). Catalysed by deoxyribose-phosphate aldolase: deoC (E7746_12800).

This pathway is Pentose phosphate pathway - Muribaculum gordoncarteri.
KEGG pathway mgod00030
Class: Metabolism > Carbohydrate metabolism

The pentose phosphate pathway is a process of glucose turnover that produces NADPH as reducing equivalents and pentoses as essential parts of nucleotides. There are two different phases in the pathway. One is irreversible oxidative phase in which glucose-6P is converted to ribulose-5P by oxidative decarboxylation, and NADPH is generated. The other is reversible non-oxidative phase in which phosphorylated sugars are interconverted to generate xylulose-5P, ribulose-5P, and ribose-5P. Phosphoribosyl pyrophosphate (PRPP) formed from ribose-5P is an activated compound used in the biosynthesis of histidine and purine/pyrimidine nucleotides. This pathway map also shows the Entner-Doudoroff pathway where 6-P-gluconate is dehydrated and then cleaved into pyruvate and glyceraldehyde-3P.

Modules complete in this genome:
- PRPP biosynthesis, ribose-5P => PRPP (M00005)
- Galacturonate degradation, bacteria, galacturonate => pyruvate + glyceraldehyde-3P (M00631)
